Complement and coagulation cascades - Herpailurus yagouaroundi (jaguarundi)
KEGG pathway pyu04610
Organism: Herpailurus yagouaroundi (jaguarundi) (Eukaryotes > Animals > Mammals > Carnivora)
Projected from a reference pathway through KEGG orthologs, so not all of it need apply to this organism.
Class: Organismal Systems > Immune system

The complement system is a proteolytic cascade in blood plasma and a mediator of innate immunity, a nonspecific defense mechanism against pathogens. There are three pathways of complement activation: the classical pathway, the lectin pathway, and the alternative pathway. All of these pathways generate a crucial enzymatic activity that, in turn, generates the effector molecules of complement. The main consequences of complement activation are the opsonization of pathogens, the recruitment of inflammatory and immunocompetent cells, and the direct killing of pathogens. Blood coagulation is another series of proenzyme-to-serine protease conversions, culminating the formation of thrombin, the enzyme responsible for the conversion of soluble fibrinogen to the insoluble fibrin clot. Protease-activated receptors, such as those activated by thrombin, are members of G protein-coupled receptors and function as a mediator of innate immunity. The kallikrein-kinin system is an endogenous metabolic cascade, triggering of which results in the release of vasoactive kinins (bradykinin-related peptides). Kinin peptides are implicated in many physiological and pathological processes including the regulation of blood pressure and sodium homeostasis, inflammatory processes, and the cardioprotective effects of preconditioning.

[Interactions and regulation (reference wiring, genes placed by orthology)]
  F7 activates Coagulation factor VIIa.
  The complex of Complement C3(H2O) + CFD activates Complement C3(H2O)/Complement factor Bb.
  SERPINC1/SERPINA5 inhibits Coagulation factor IXa.
  The complex of Coagulation factor IXa + Coagulation factor VIIIa activates F10.
  F10 activates Coagulation factor Xa.
  The complex of VWF + F8 activates Coagulation factor VIIIa.
  SERPINC1/SERPING1 inhibits Coagulation factor XIa, Coagulation factor XIIa and Plasma kallikrein.
  Coagulation factor XIIa activates F11 and KLKB1.
  F11 activates Coagulation factor XIa.
  Coagulation factor XIa activates 121024192 [F9].
  121024192 [F9] activates Coagulation factor IXa.
  KLKB1 activates Plasma kallikrein.
  Plasma kallikrein activates F12, KNG1 and PLG.
  F12 activates Coagulation factor XIIa.
  KNG1 activates Bradykinin.
  Bradykinin activates BDKRB2.
  PLG activates Plasmin.
  Plasmin activates C5.
  C5 activates Complement component 5b and C5a anaphylatoxin.
  C5a anaphylatoxin activates C5AR1.
  SERPING1 inhibits C1R/C1S and the complex of MBL2 + MASP1/MASP2.
  C1R/C1S activates 121022332 [C4] and C2.
  121022332 [C4] activates Complement component 4b/Complement component 2a.
  C2 activates Complement component 4b/Complement component 2a.
  The complex of MBL2 + MASP1/MASP2 activates 121022332 [C4] and C2.
  CFD activates the complex of Complement C3(H2O) + CFB.
  TFPI inhibits Coagulation factor VIIa and Coagulation factor Xa.
  The complex of F3 + Coagulation factor VIIa activates F10.
  The complex of Coagulation factor Xa + Coagulation factor Va activates F2.
  F2 activates Thrombin.
  Thrombin activates FGA/FGB/FGG, F13A1/F13B, 121014270 [F2R], F2RL2/F2RL3, CPB2 and C5.
  F13A1/F13B activates Coagulation factor XIIIa.
  CPB2 inhibits Plasmin.
  FGA/FGB/FGG activates Fibrin.
  F5 activates Coagulation factor Va.
  SERPINA5 inhibits APC.
  APC inhibits SERPINE1 group (SERPINE1, SERPINB2, SERPINA5, SERPINE2).
  APC activates 121014270 [F2R].
  SERPINE1 group inhibits PLAT and PLAU.
  PLAU activates PLG and PLAUR.
  PLAT activates PLG.
  C3a anaphylatoxin activates C3AR1.
  The complex of Complement component 3b + CFD activates Complement component 3b/Complement factor Bb.
  CFD activates the complex of Complement component 3b + CFB.
  SERPINC1/SERPINA5 inhibits Coagulation factor Xa.
  The complex of Thrombin + THBD + PROCR activates PROC.
  PROC activates APC.
  The complex of APC + PROS1 inhibits Coagulation factor Va and Coagulation factor VIIIa.
  121022091 [A2M] inhibits PLAU.
  SERPINA1/SERPING1 inhibits PLAU.
  The complex of C4BPA group (C4BPA, C4BPB, 121026553 [CD46], 121026554 [CD46]) + CFI activates Complement component 4b.
  Complement component 4b/Complement component 2a/Complement component 3b activates C5.
  Complement component 3b/Complement factor Bb activates C5.
  The complex of CFI + 121026553 [CD46]/121026554 [CD46] activates Complement component 3b.
  Complement component 3b activates VSIG4.
  SERPINC1 group (SERPINC1, SERPINA5, SERPIND1, SERPINE2) inhibits Thrombin.
  121022091 [A2M] inhibits Thrombin.
  121022091 [A2M] inhibits Plasmin.
  SERPINF2 group (SERPINF2, SERPINA1, SERPINE2, SERPING1) inhibits Plasmin.
  CD59 inhibits Complement component 5b.
  CFI activates Complement iC3b.
  Complement iC3b activates VSIG4, CR2, ITGB2/121022168 [ITGAM] and ITGB2/121022199 [ITGAX].
  Complement component 3d activates CR2.
  CLU inhibits Complement component 5b.
  VTN inhibits the complex of C6 group (C6, C7, C8A, C8B, C8G, C9) + Complement component 5b.

[Genes]
  F2RL3 (121011300): proteinase-activated receptor 4 isoform X1 [K04236]
  F12 (121011726): coagulation factor XII [K01328; EC 3.4.21.38]
  CFHR2 (121011865): complement factor H-related protein 2 isoform X1 [K23815]
  SERPINC1 (121011928): antithrombin-III [K03911]
  PROCR (121012272): endothelial protein C receptor [K06557]
  THBD (121012563): thrombomodulin [K03907]
  CPB2 (121012974): carboxypeptidase B2 [K01300; EC 3.4.17.20]
  PLG (121013217): plasminogen [K01315; EC 3.4.21.7]
  PLAT (121013346): tissue-type plasminogen activator [K01343; EC 3.4.21.68]
  121014270: coagulation factor II (thrombin) receptor [K03914]
  F2RL2 (121014314): proteinase-activated receptor 3 isoform X1 [K04235]
  SERPINE2 (121014495): glia-derived nexin [K16643]
  F5 (121015048): coagulation factor V isoform X1 [K03902]
  VTN (121017185): vitronectin [K06251]
  SERPINF2 (121017319): alpha-2-antiplasmin isoform X1 [K03983]
  SERPINE1 (121017655): plasminogen activator inhibitor 1 [K03982]
  PLAUR (121018546): urokinase plasminogen activator surface receptor [K03985]
  C5AR1 (121018682): C5a anaphylatoxin chemotactic receptor 1 isoform X1 [K04010]
  C8G (121020262): complement component C8 gamma chain isoform X1 [K03999]
  F13A1 (121020582): coagulation factor XIII A chain [K03917; EC 2.3.2.13]
  MASP2 (121020988): mannan-binding lectin serine protease 2 isoform X1 [K03993; EC 3.4.21.104]
  CFD (121021311): complement factor D isoform X1 [K01334; EC 3.4.21.46]
  C3AR1 (121021953): C3a anaphylatoxin chemotactic receptor [K04009]
  VWF (121021991): von Willebrand factor [K03900]
  121022091: alpha-2-macroglobulin-like [K03910]
  C1R (121022107): complement C1r subcomponent isoform X1 [K01330; EC 3.4.21.41]
  C1S (121022129): complement C1s subcomponent [K01331; EC 3.4.21.42]
  121022168: integrin alpha-M-like isoform X1 [K06461]
  121022199: integrin alpha X [K06462]
  121022332: complement C4-A-like isoform X1 [K03989]
  C2 (121022335): complement C2 isoform X1 [K01332; EC 3.4.21.43]
  CFB (121022337): complement factor B [K01335; EC 3.4.21.47]
  F13B (121022417): coagulation factor XIII B chain isoform X1 [K03906]
  C4BPB (121022420): C4b-binding protein beta chain isoform X1 [K04003]
  CFHR5 (121022424): complement factor H-related protein 5 [K23817]
  CD55 (121022437): complement decay-accelerating factor isoform X1 [K04006]
  C4BPA (121022443): C4b-binding protein alpha chain isoform X1 [K04002]
  CR2 (121022445): complement receptor type 2 isoform X1 [K04012]
  CLU (121022636): clusterin [K17252]
  SERPIND1 (121023033): heparin cofactor 2 [K03912]
  121024192: coagulation factor IX (Christmas factor) [K01321; EC 3.4.21.22]
  VSIG4 (121024795): V-set and immunoglobulin domain-containing protein 4 isoform X1 [K19822]
  F8 (121024824): coagulation factor VIII isoform X1 [K03899]
  121026553: membrane cofactor protein-like [K04007]
  121026554: membrane cofactor protein-like [K04007]
  C8B (121027201): complement component C8 beta chain isoform X1 [K03998]
  C8A (121027202): complement component C8 alpha chain [K03997]
  F3 (121027510): tissue factor [K03901]
  FGG (121028250): fibrinogen gamma chain [K03905]
  FGA (121028296): fibrinogen alpha chain [K03903]
  FGB (121028303): fibrinogen beta chain [K03904]
  PROC (121030399): vitamin K-dependent protein C isoform X1 [K01344; EC 3.4.21.69]
  TFPI (121030807): tissue factor pathway inhibitor [K03909]
  CFI (121031034): complement factor I isoform X1 [K01333; EC 3.4.21.45]
  SERPINA1 (121032239): alpha-1-antitrypsin [K03984]
  SERPINA5 (121032245): plasma serine protease inhibitor isoform X1 [K03913]
  BDKRB2 (121032260): B2 bradykinin receptor isoform X1 [K03915]
  SERPINB2 (121032825): plasminogen activator inhibitor 2 [K19821]
  KNG1 (121034124): kininogen-1 isoform X1 [K03898]
  MASP1 (121034132): mannan-binding lectin serine protease 1 isoform X1 [K03992; EC 3.4.21.-]
  C5 (121034914): complement C5 [K03994]
  ITGB2 (121035856): integrin beta-2 isoform X1 [K06464]
  PROS1 (121036125): vitamin K-dependent protein S [K03908]
  PLAU (121036806): urokinase-type plasminogen activator [K01348; EC 3.4.21.73]
  MBL2 (121036863): mannose-binding protein C [K03991]
  F10 (121037685): coagulation factor X [K01314; EC 3.4.21.6]
  F7 (121037687): coagulation factor VII [K01320; EC 3.4.21.21]
  KLKB1 (121039709): plasma kallikrein isoform X1 [K01324; EC 3.4.21.34]
  F11 (121039711): coagulation factor XI [K01323; EC 3.4.21.27]
  SERPING1 (121043404): plasma protease C1 inhibitor [K04001]
  F2 (121043464): prothrombin [K01313; EC 3.4.21.5]
  CD59 (121043578): CD59 glycoprotein [K04008]
  C9 (121043895): complement component C9 [K04000]
  C7 (121044092): complement component C7 isoform X1 [K03996]
  C6 (121044119): complement component C6 [K03995]

[Compounds on the reference map, across all species]
Fibrin; Bradykinin; Plasmin; Thrombin; Coagulation factor Xa; Plasma kallikrein; C3a anaphylatoxin; Coagulation factor IXa; Coagulation factor XIa; Coagulation factor VIIa; Coagulation factor XIIa; Coagulation factor Va; Coagulation factor VIIIa; C5a anaphylatoxin; Complement component 2a; Complement component 2b; Complement component 3b; Complement component 3f; Complement iC3b; Complement component 3dg; Complement component 3c; Complement component 3d; Complement C3(H2O); Complement factor Bb; Complement component 4a; Complement component 4b; Complement component 4c; Complement component 4d; Complement component 5b; Coagulation factor XIIIa; APC

[Related pathways]
  Platelet activation; B cell receptor signaling pathway; Inflammatory mediator regulation of TRP channels
